Lipid IV(A) biosynthesis in Pseudooceanicola spongiae

Class: Glycolipid biosynthesis. Proteins placed by automatic annotation (unreviewed entries).

Sub-pathway: lipid IV(A) from (3R)-3-hydroxytetradecanoyl-[acyl-carrier-protein] and UDP-N-acetyl-alpha-D-glucosamine
Step 1 of 6: acyl-[acyl-carrier-protein]--UDP-N-acetylglucosamine O-acyltransferase (EC 2.3.1.129). Genes: lpxA (F3W81_05205, A0A7L9WJX6)
  a (3R)-hydroxyacyl-[ACP] + UDP-N-acetyl-alpha-D-glucosamine = a UDP-3-O-[(3R)-3-hydroxyacyl]-N-acetyl-alpha-D-glucosamine + holo-[ACP] [RHEA:67812]
Step 2 of 6: UDP-3-O-acyl-N-acetylglucosamine deacetylase (EC 3.5.1.108). Genes: lpxC (F3W81_07595, A0A7L9WJX3)
  a UDP-3-O-[(3R)-3-hydroxyacyl]-N-acetyl-alpha-D-glucosamine + H2O = a UDP-3-O-[(3R)-3-hydroxyacyl]-alpha-D-glucosamine + acetate [RHEA:67816]
Step 6 of 6: tetraacyldisaccharide 4'-kinase (EC 2.7.1.130). Genes: lpxK (F3W81_15980, A0A7L9WPL0)
  a lipid A disaccharide + ATP = a lipid IVA + ADP + H(+) [RHEA:67840]
